A KEGG organism pathway
Organism: Yersinia enterocolitica FORC_002 (Prokaryotes > Bacteria > Enterobacteria > Yersinia)
Genes are placed on KEGG's reference pathway by orthology. The organism may not use every step.

## Reaction sequence 1
(1) D-Galactose <=> alpha-D-Galactose (R10619, EC 5.1.3.3). Catalysed by aldose 1-epimerase: FORC2_2901.
(2) alpha-D-Galactose => alpha-D-Galactose 1-phosphate. ATP + alpha-D-Galactose <=> ADP + alpha-D-Galactose 1-phosphate (R01092, EC 2.7.1.6). Catalysed by galactokinase: FORC2_2900.
(3) alpha-D-Galactose 1-phosphate + UDP-glucose <=> UDP-alpha-D-galactose + D-Glucose 1-phosphate. UDP-glucose + alpha-D-Galactose 1-phosphate <=> D-Glucose 1-phosphate + UDP-alpha-D-galactose (R00955, EC 2.7.7.12). Catalysed by UDPglucose--hexose-1-phosphate uridylyltransferase: FORC2_2899.
(4) UDP-alpha-D-galactose <=> UDP-glucose. UDP-glucose <=> UDP-alpha-D-galactose (R00291, EC 5.1.3.2). Catalysed by UDP-glucose 4-epimerase: FORC2_2898, FORC2_3041.

## Reaction sequence 2
(1) D-Galactonate => 2-Dehydro-3-deoxy-D-galactonate. D-Galactonate <=> 2-Dehydro-3-deoxy-D-galactonate + H2O (R03033, EC 4.2.1.6). Catalysed by galactonate dehydratase: FORC2_1825.
(2) 2-Dehydro-3-deoxy-D-galactonate => 2-Dehydro-3-deoxy-6-phospho-D-galactonate. ATP + 2-Dehydro-3-deoxy-D-galactonate <=> ADP + 2-Dehydro-3-deoxy-6-phospho-D-galactonate (R03387, EC 2.7.1.58). Catalysed by 2-dehydro-3-deoxygalactonokinase: FORC2_1823.
(3) 2-Dehydro-3-deoxy-6-phospho-D-galactonate => D-Glyceraldehyde 3-phosphate. 2-Dehydro-3-deoxy-6-phospho-D-galactonate <=> Pyruvate + D-Glyceraldehyde 3-phosphate (R01064, EC 4.1.2.21). Catalysed by 2-dehydro-3-deoxyphosphogalactonate aldolase: FORC2_1824.
(4) D-Glyceraldehyde 3-phosphate => 3-Phospho-D-glyceroyl phosphate. D-Glyceraldehyde 3-phosphate + Orthophosphate + NAD+ <=> 3-Phospho-D-glyceroyl phosphate + NADH + H+ (R01061, EC 1.2.1.12). Catalysed by glyceraldehyde 3-phosphate dehydrogenase (phosphorylating): FORC2_1303, FORC2_1915.
(5) 3-Phospho-D-glyceroyl phosphate => 3-Phospho-D-glycerate. ATP + 3-Phospho-D-glycerate <=> ADP + 3-Phospho-D-glyceroyl phosphate (R01512, EC 2.7.2.3). Catalysed by phosphoglycerate kinase: FORC2_0728.

## Further reactions
  D-Tagatose 6-phosphate <=> D-Tagatose 1,6-bisphosphate. D-Tagatose 6-phosphate + ATP <=> D-Tagatose 1,6-bisphosphate + ADP (R03236, EC 2.7.1.11). Catalysed by 6-phosphofructokinase 1: FORC2_4009.
  D-Tagatose 1,6-bisphosphate <=> Glycerone phosphate + D-Glyceraldehyde 3-phosphate (R01069, EC 4.1.2.40). Catalysed by tagatose 1,6-diphosphate aldolase GatY/KbaY: FORC2_2303; D-tagatose-1,6-bisphosphate aldolase subunit GatZ/KbaZ: FORC2_2297.
  D-Tagatose 6-phosphate <=> D-Tagatose 1,6-bisphosphate. CTP + D-Tagatose 6-phosphate <=> CDP + D-Tagatose 1,6-bisphosphate (R03237, EC 2.7.1.11). Catalysed by 6-phosphofructokinase 1: FORC2_4009.
  D-Tagatose 6-phosphate <=> D-Tagatose 1,6-bisphosphate. UTP + D-Tagatose 6-phosphate <=> UDP + D-Tagatose 1,6-bisphosphate (R03238, EC 2.7.1.11). Catalysed by 6-phosphofructokinase 1: FORC2_4009.
  D-Tagatose 6-phosphate <=> D-Tagatose 1,6-bisphosphate. ITP + D-Tagatose 6-phosphate <=> IDP + D-Tagatose 1,6-bisphosphate (R03239, EC 2.7.1.11). Catalysed by 6-phosphofructokinase 1: FORC2_4009.
  D-Galactose <=> D-Tagatose (R13545, EC 5.3.1.4). Catalysed by L-arabinose isomerase: FORC2_2021.
  Lactose => alpha-D-Glucose + D-Galactose. Lactose + H2O <=> alpha-D-Glucose + D-Galactose (R01678, EC 3.2.1.23). Catalysed by beta-galactosidase: FORC2_2570.
  alpha-D-Glucose <=> alpha-D-Glucose 6-phosphate. ATP + alpha-D-Glucose <=> ADP + alpha-D-Glucose 6-phosphate (R01786, EC 2.7.1.2). Catalysed by glucokinase: FORC2_1245.
  Galactan => D-Galactose. Galactan + H2O <=> D-Galactose + Galactan (R01105, EC 3.2.1.23). Catalysed by beta-galactosidase: FORC2_2570.
  Sucrose => D-Glucose + D-Fructose. Sucrose + H2O <=> D-Fructose + D-Glucose (R00801, EC 3.2.1.20, 3.2.1.26). Catalysed by alpha-glucosidase: FORC2_0794, FORC2_3133; beta-fructofuranosidase: FORC2_1707, FORC2_3539.
  Raffinose => Melibiose. Raffinose + H2O <=> Melibiose + D-Fructose (R02410, EC 3.2.1.26). Catalysed by beta-fructofuranosidase: FORC2_1707, FORC2_3539.
  Stachyose => D-Gal alpha 1->6D-Gal alpha 1->6D-Glucose. Stachyose + H2O <=> D-Gal alpha 1->6D-Gal alpha 1->6D-Glucose + D-Fructose (R03635, EC 3.2.1.26). Catalysed by beta-fructofuranosidase: FORC2_1707, FORC2_3539.
  D-Glucose 1-phosphate <=> UDP-glucose. UTP + D-Glucose 1-phosphate <=> Diphosphate + UDP-glucose (R00289, EC 2.7.7.9). Catalysed by UTP--glucose-1-phosphate uridylyltransferase: FORC2_2757, FORC2_2758.
  D-Glucose 1-phosphate <=> alpha-D-Glucose 6-phosphate (R00959, EC 5.4.2.2). Catalysed by phosphoglucomutase: FORC2_2951.
  N-Acetyl-D-galactosamine => N-Acetyl-D-galactosamine 6-phosphate. N-Acetyl-D-galactosamine + Protein N(pi)-phospho-L-histidine <=> N-Acetyl-D-galactosamine 6-phosphate + Protein histidine (R08366, EC 2.7.1.-). Catalysed by N-acetylgalactosamine PTS system EIIA component: FORC2_2301, FORC2_p065; N-acetylgalactosamine PTS system EIIB component: FORC2_2298, FORC2_p062; N-acetylgalactosamine PTS system EIIC component: FORC2_2299, FORC2_p063; N-acetylgalactosamine PTS system EIID component: FORC2_2300, FORC2_p064.
  D-Galactosamine 6-phosphate => D-Tagatose 6-phosphate. D-Galactosamine 6-phosphate + H2O <=> D-Tagatose 6-phosphate + Ammonia (R08365, EC 3.5.99.-). Catalysed by D-galactosamine 6-phosphate deaminase/isomerase: FORC2_2302.
  D-Galactosamine => D-Galactosamine 6-phosphate. D-Galactosamine + Protein N(pi)-phospho-L-histidine <=> D-Galactosamine 6-phosphate + Protein histidine (R08367, EC 2.7.1.-). Catalysed by N-acetylgalactosamine PTS system EIIA component: FORC2_2301, FORC2_p065.

## Compounds on the reference map, across all species
UDP-glucose; D-Glucose; UDP-alpha-D-galactose; D-Fructose 6-phosphate; Sucrose; D-Fructose; D-Glucose 1-phosphate; Glycerone phosphate; Glycerol; D-Glyceraldehyde 3-phosphate; D-Galactose; myo-Inositol; D-Mannose; Lactose; alpha-D-Glucose; alpha-D-Galactose 1-phosphate; Raffinose; D-Glyceraldehyde; alpha-D-Glucose 6-phosphate; D-Sorbitol; D-Tagatose; D-Galactonate; alpha-D-Galactose; D-Tagatose 6-phosphate; D-Galactose 6-phosphate; N-Acetyl-D-galactosamine; 2-Dehydro-3-deoxy-D-galactonate; alpha-D-Galactosyl-(1->3)-1D-myo-inositol; 2-Dehydro-3-deoxy-6-phospho-D-galactonate; Stachyose; Galactitol; D-Galactosamine; D-Galactono-1,5-lactone; D-Galactono-1,4-lactone; UDP-alpha-D-galactofuranose; D-Tagatose 1,6-bisphosphate; Lactose 6'-phosphate; Melibiitol; Epimelibiose; 3-beta-D-Galactosyl-sn-glycerol; Melibiose; D-Gal alpha 1->6D-Gal alpha 1->6D-Glucose; Galactan; Galactitol 1-phosphate; N-Acetyl-D-galactosamine 6-phosphate; D-Galactosamine 6-phosphate

This pathway is Galactose metabolism - Yersinia enterocolitica FORC_002.
KEGG pathway yef00052
Class: Metabolism > Carbohydrate metabolism

## Modules complete in this genome
  Galactonate degradation, De Ley-Doudoroff pathway, galactonate => glycerate-3P (M00552)
  Galactose degradation, Leloir pathway, galactose => alpha-D-glucose-1P (M00632)
  UDP-Gal biosynthesis, Gal => UDP-Gal (M00554)

## Related pathways
  Glycolysis / Gluconeogenesis; Pentose phosphate pathway; Pentose and glucuronate interconversions; Fructose and mannose metabolism; Amino sugar and nucleotide sugar metabolism
